# Photosynthesis > photophosphorylation > photosystem II > PS-II complex > component PsbTn

Organism: Brachypodium distachyon
Source: MapMan bin assignment (PLAZA 5.0)

Genes assigned to this bin (1):
- LOC100842975 (photosystem II 5 kDa protein, chloroplastic)

Identifier: 1.1.1.2.10
Parent bin: Photosynthesis > photophosphorylation > photosystem II > PS-II complex
